A KEGG organism pathway
Organism: Bipolaris sorokiniana (Eukaryotes > Fungi > Ascomycetes > Dothideomycetes)
Projected from a reference pathway through KEGG orthologs, so not all of it need apply to this organism.

## Reaction sequence 1 (genes listed for only part of it)
1. L-Valine <=> 3-Methyl-2-oxobutanoic acid. L-Valine + 2-Oxoglutarate <=> 3-Methyl-2-oxobutanoic acid + L-Glutamate (R01214, EC 2.6.1.42). Catalysed by branched-chain amino acid aminotransferase: COCSADRAFT_38867, COCSADRAFT_122992, COCSADRAFT_247825.
2. 3-Methyl-2-oxobutanoic acid => 2-Dehydropantoate. 5,10-Methylenetetrahydrofolate + 3-Methyl-2-oxobutanoic acid + H2O <=> Tetrahydrofolate + 2-Dehydropantoate (R01226, EC 2.1.2.11). Catalysed by 3-methyl-2-oxobutanoate hydroxymethyltransferase: COCSADRAFT_271313.
3. 2-Dehydropantoate <=> (R)-Pantoate. (R)-Pantoate + NADP+ <=> 2-Dehydropantoate + NADPH + H+ (R02472, EC 1.1.1.169). Catalysed by 2-dehydropantoate 2-reductase: COCSADRAFT_35129, COCSADRAFT_113867, COCSADRAFT_38326.
4. New starting compound: L-Aspartate => beta-Alanine. Reaction R00489. No gene is listed for this step.
5. (R)-Pantoate + beta-Alanine => Pantothenate. ATP + (R)-Pantoate + beta-Alanine <=> AMP + Diphosphate + Pantothenate (R02473, EC 6.3.2.1). Catalysed by pantoate--beta-alanine ligase: COCSADRAFT_166374.

## Reaction sequence 2 (genes listed for only part of it)
1. Pantothenate => D-4'-Phosphopantothenate. ATP + Pantothenate <=> ADP + D-4'-Phosphopantothenate (R03018, EC 2.7.1.33). Catalysed by type II pantothenate kinase: COCSADRAFT_98048.
2. D-4'-Phosphopantothenate => (R)-4'-Phosphopantothenoyl-L-cysteine. ATP + D-4'-Phosphopantothenate + L-Cysteine <=> AMP + Diphosphate + (R)-4'-Phosphopantothenoyl-L-cysteine (R04230, EC 6.3.2.51). Catalysed by phosphopantothenate---cysteine ligase (ATP): COCSADRAFT_306199.
3. (R)-4'-Phosphopantothenoyl-L-cysteine => Pantetheine 4'-phosphate. (R)-4'-Phosphopantothenoyl-L-cysteine <=> Pantetheine 4'-phosphate + CO2 (R03269, EC 4.1.1.36). Catalysed by phosphopantothenoylcysteine decarboxylase: COCSADRAFT_40451.
4. Pantetheine 4'-phosphate <=> Dephospho-CoA. Reaction R03035. No gene is listed for this step.
5. Dephospho-CoA => CoA. ATP + Dephospho-CoA <=> ADP + CoA (R00130, EC 2.7.1.24). Catalysed by dephospho-CoA kinase: COCSADRAFT_288728.

## Further reactions
  3-Aminopropanal => beta-Alanine. 3-Aminopropanal + NAD+ + H2O <=> beta-Alanine + NADH + H+ (R00904, EC 1.2.1.3). Catalysed by aldehyde dehydrogenase (NAD+): COCSADRAFT_23003, COCSADRAFT_30293, COCSADRAFT_157857, COCSADRAFT_116875, COCSADRAFT_131194, COCSADRAFT_28936, COCSADRAFT_159504, COCSADRAFT_159481, COCSADRAFT_183174, COCSADRAFT_176750.
  CoA + Apo-[acyl-carrier protein] => Acyl-carrier protein + Adenosine 3',5'-bisphosphate. CoA + Apo-[acyl-carrier protein] <=> Adenosine 3',5'-bisphosphate + Acyl-carrier protein (R01625, EC 2.7.8.7, 2.7.8.-). Catalysed by holo-[acyl-carrier protein] synthase: COCSADRAFT_198885; 4'-phosphopantetheinyl transferase: COCSADRAFT_90691.
  Pyruvate => (S)-2-Acetolactate. (S)-2-Acetolactate + CO2 <=> 2 Pyruvate (R00226, EC 2.2.1.6). Catalysed by acetolactate synthase I/II/III large subunit: COCSADRAFT_202560; acetolactate synthase I/III small subunit: COCSADRAFT_40517.
  (S)-2-Acetolactate => (R)-2,3-Dihydroxy-3-methylbutanoate. (R)-2,3-Dihydroxy-3-methylbutanoate + NADP+ <=> (S)-2-Acetolactate + NADPH + H+ (R04439, EC 1.1.1.86). Catalysed by ketol-acid reductoisomerase: COCSADRAFT_108543.
  (R)-2,3-Dihydroxy-3-methylbutanoate => 3-Methyl-2-oxobutanoic acid. (R)-2,3-Dihydroxy-3-methylbutanoate <=> 3-Methyl-2-oxobutanoic acid + H2O (R04441, EC 4.2.1.9). Catalysed by dihydroxy-acid dehydratase: COCSADRAFT_182040, COCSADRAFT_36661.
  5,6-Dihydrouracil => 3-Ureidopropionate. 5,6-Dihydrouracil + H2O <=> 3-Ureidopropionate (R02269, EC 3.5.2.2). Catalysed by dihydropyrimidinase: COCSADRAFT_256308.
  Pantetheine => Pantetheine 4'-phosphate. ATP + Pantetheine <=> ADP + Pantetheine 4'-phosphate (R02971, EC 2.7.1.33). Catalysed by type II pantothenate kinase: COCSADRAFT_98048.
  N-((R)-Pantothenoyl)-L-cysteine => (R)-4'-Phosphopantothenoyl-L-cysteine. ATP + N-((R)-Pantothenoyl)-L-cysteine <=> ADP + (R)-4'-Phosphopantothenoyl-L-cysteine (R04391, EC 2.7.1.33). Catalysed by type II pantothenate kinase: COCSADRAFT_98048.

The pathway described above: Pantothenate and CoA biosynthesis - Bipolaris sorokiniana
KEGG pathway bsc00770
Class: Metabolism > Metabolism of cofactors and vitamins

## Modules complete in this genome
  Valine/isoleucine biosynthesis, pyruvate => valine / 2-oxobutanoate => isoleucine (M00019)
